Roseitalea-porphyridii (paromita98/RECONSTRUCTION-OF-GENOME-SCALE-METABOLIC-MODEL): adenosine nucleotides degradation II
Organism: Roseitalea porphyridii
30 reactions and 4 genes.

- H2O + AMP => Phosphate + Adenosine in the cytosol. Adenosine 5'-monophosphate phosphohydrolase (EC 3.1.3.5), encoded by NZ_CP036532_1_3005524_3003995.
- H2O + H+ + Adenosine => NH3 + Inosine in the cytosol. Adenosine aminohydrolase (EC 3.5.4.4), no gene assigned.
- Phosphate + Inosine <=> Ribose 1-phosphate + HYXN in the cytosol. inosine:phosphate alpha-D-ribosyltransferase (EC 2.4.2.1), encoded by NZ_CP036532_1_2338307_2337651.
- H2O + NAD + HYXN <=> H+ + NADH + XAN in the cytosol. hypoxanthine:NAD+ oxidoreductase (EC 1.17.1.4), encoded by NZ_CP036532_1_1073292_1074701.
- H2O + NAD + XAN <=> H+ + NADH + Urate in the cytosol. xanthine:NAD+ oxidoreductase (EC 1.17.1.4, 1.1.1.204), no gene assigned.
- Phosphate + Deoxyinosine <=> HYXN + deoxyribose-1-phosphate in the cytosol. Deoxyinosine:orthophosphate ribosyltransferase (EC 2.4.2.2, 2.4.2.4), encoded by NZ_CP036532_1_2338307_2337651 or NZ_CP036532_1_340185_338920.
- Phosphate + Deoxyguanosine <=> Guanine + deoxyribose-1-phosphate in the cytosol. Deoxyguanosine:orthophosphate ribosyltransferase (EC 2.4.2.2, 2.4.2.4), encoded by NZ_CP036532_1_2338307_2337651 or NZ_CP036532_1_340185_338920.
- Phosphate + Guanosine <=> Ribose 1-phosphate + Guanine in the cytosol. guanosine:phosphate alpha-D-ribosyltransferase (EC 2.4.2.1), encoded by NZ_CP036532_1_2338307_2337651.
- Phosphate + Adenosine <=> Adenine + Ribose 1-phosphate in the cytosol. Adenosine:phosphate alpha-D-ribosyltransferase (EC 2.4.2.1), encoded by NZ_CP036532_1_2338307_2337651.
- Phosphate + Deoxyadenosine <=> Adenine + deoxyribose-1-phosphate in the cytosol. Deoxyadenosine:orthophosphate ribosyltransferase (EC 2.4.2.1), encoded by NZ_CP036532_1_2338307_2337651.
- Phosphate + Deoxyuridine <=> Uracil + deoxyribose-1-phosphate in the cytosol. deoxyuridine:orthophosphate 2-deoxy-D-ribosyltransferase (EC 2.4.2.2, 2.4.2.4), encoded by NZ_CP036532_1_2338307_2337651 or NZ_CP036532_1_340185_338920.
- Phosphate + Nebularine <=> Ribose 1-phosphate + Purine in the cytosol. purine-nucleoside:phosphate ribosyltransferase (EC 2.4.2.1), encoded by NZ_CP036532_1_2338307_2337651.
- H2O + CMP => Phosphate + Cytidine in the cytosol. Cytidine-5'-monophosphate phosphohydrolase (EC 3.1.3.5), encoded by NZ_CP036532_1_3005524_3003995.
- H2O + UMP => Phosphate + Uridine in the cytosol. Uridine 5'-monophosphate phosphohydrolase (EC 3.1.3.5), encoded by NZ_CP036532_1_3005524_3003995.
- H2O + IMP => Phosphate + Inosine in the cytosol. Inosine 5'-monophosphate phosphohydrolase (EC 3.1.3.5), encoded by NZ_CP036532_1_3005524_3003995.
- H2O + GMP => Phosphate + Guanosine in the cytosol. Guanosine 5'-monophosphate phosphohydrolase (EC 3.1.3.5), encoded by NZ_CP036532_1_3005524_3003995.
- H2O + dTMP => Phosphate + Thymidine in the cytosol. Thymidylate 5'-phosphohydrolase (EC 3.1.3.5), encoded by NZ_CP036532_1_3005524_3003995.
- H2O + dCMP => Phosphate + Deoxycytidine in the cytosol. 2'-Deoxycytidine 5'-monophosphate phosphohydrolase (EC 3.1.3.5), encoded by NZ_CP036532_1_3005524_3003995.
- H2O + dGMP => Phosphate + Deoxyguanosine in the cytosol. 2'-Deoxyguanosine 5'-monophosphate phosphohydrolase (EC 3.1.3.5), encoded by NZ_CP036532_1_3005524_3003995.
- H2O + dAMP => Phosphate + Deoxyadenosine in the cytosol. 2'-Deoxyadenosine 5'-monophosphate phosphohydrolase (EC 3.1.3.5), encoded by NZ_CP036532_1_3005524_3003995.
- H2O + H+ + Deoxyadenosine => NH3 + Deoxyinosine in the cytosol. Deoxyadenosine aminohydrolase (EC 3.5.4.4), no gene assigned.
- H2O + dUMP => Phosphate + Deoxyuridine in the cytosol. 2'-Deoxyuridine 5'-monophosphate phosphohydrolase (EC 3.1.3.5), encoded by NZ_CP036532_1_3005524_3003995.
- H2O + Nicotinamide ribonucleotide => Phosphate + N-Ribosylnicotinamide in the cytosol. Nicotinamide ribonucleotide phosphohydrolase (EC 3.1.3.5), encoded by NZ_CP036532_1_3005524_3003995.
- Phosphate + N-Ribosylnicotinamide => H+ + Ribose 1-phosphate + Nicotinamide in the cytosol. N-Ribosylnicotinamide:orthophosphate ribosyltransferase (EC 2.4.2.1), encoded by NZ_CP036532_1_2338307_2337651.
- H2O + XMP => Phosphate + Xanthosine in the cytosol. Xanthosine 5'-phosphate phosphohydrolase (EC 3.1.3.5), encoded by NZ_CP036532_1_3005524_3003995.
- Phosphate + Xanthosine => Ribose 1-phosphate + XAN in the cytosol. Xanthosine:orthophosphate ribosyltransferase (EC 2.4.2.1), encoded by NZ_CP036532_1_2338307_2337651.
- H2O + Nicotinate ribonucleotide => Phosphate + Nicotinate D-ribonucleoside in the cytosol. Nicotinate D-ribonucleotide phosphohydrolase (EC 3.1.3.5), encoded by NZ_CP036532_1_3005524_3003995.
- Phosphate + Nicotinate D-ribonucleoside => H+ + Ribose 1-phosphate + Niacin in the cytosol. Nicotinate D-ribonucleoside:orthophosphate ribosyltransferase (EC 2.4.2.1), encoded by NZ_CP036532_1_2338307_2337651.
- H2O + 5'-Ribonucleotide => Phosphate + H+ + Ribonucleoside in the cytosol. 5'-ribonucleotide phosphohydrolase (EC 3.1.3.5), encoded by NZ_CP036532_1_3005524_3003995.
- H2O + dIMP => Phosphate + Deoxyinosine in the cytosol. 5'-nucleotidase (dIMP) (EC 3.1.3.5), encoded by NZ_CP036532_1_3005524_3003995.

Genes: NZ_CP036532_1_3005524_3003995, NZ_CP036532_1_2338307_2337651, NZ_CP036532_1_1073292_1074701, NZ_CP036532_1_340185_338920